Protein neddylation in Lomentospora prolificans

Class: Protein modification. Proteins placed by automatic annotation (unreviewed entries).

Other members. Genes: jhhlp_007685 (A0A2N3N0A0), jhhlp_007209 (A0A2N3N209)
